# MDK
Organism: Homo sapiens
Evidence: text mining, prediction, high-throughput screens or automatic expansion of pathway diagrams; not curated as such by hand
Identifier: P21741
Protein name: Midkine

Text-mined or predicted regulation:
TP53 (Cellular tumor antigen p53) induces transcription of MDK [GEREDB; PMID 12883697, 20811700]
NKX2-1 (Homeobox protein Nkx-2.1) induces transcription of MDK [GEREDB; PMID 12761850]
NR3C1 (Glucocorticoid receptor) represses transcription of MDK [GEREDB; PMID 16534186]
Transcription factors without a cited paper, each regulates transcription of MDK: CTCF, ESR1, HNF4A, RARA, VDR, ZNF263 [PAZAR, DoRothEA confidence D]; IRF2 [HOCOMOCO, ReMap, DoRothEA confidence C]; KLF13 [ReMap, DoRothEA confidence D]; WT1 [RegNetwork, TRED, DoRothEA confidence D]; ZBTB7A [ENCODE-proximal]